Isopentenyl diphosphate biosynthesis via DXP pathway in Aerophototrophica crusticola

Class: Isoprenoid biosynthesis. Proteins placed by automatic annotation (unreviewed entries).

Sub-pathway: isopentenyl diphosphate from 1-deoxy-D-xylulose 5-phosphate
Step 1 of 6: 1-deoxy-D-xylulose-5-phosphate reductoisomerase (EC 1.1.1.267). Genes: dxr (HHL28_06440, A0A858R5W4)
  2-C-methyl-D-erythritol 4-phosphate + NADP(+) = 1-deoxy-D-xylulose 5-phosphate + NADPH + H(+) [RHEA:13717]
Step 3 of 6: 4-(cytidine 5'-diphospho)-2-C-methyl-D-erythritol kinase (EC 2.7.1.148). Genes: ispE (HHL28_01035, A0A858R3A1)
  4-CDP-2-C-methyl-D-erythritol + ATP = 4-CDP-2-C-methyl-D-erythritol 2-phosphate + ADP + H(+) [RHEA:18437]
Step 4 of 6: 2-C-methyl-D-erythritol 2,4-cyclodiphosphate synthase (EC 4.6.1.12); 2-C-methyl-D-erythritol 4-phosphate cytidylyltransferase (EC 2.7.7.60). Genes: ispDF (HHL28_07030, A0A858R650)
  4-CDP-2-C-methyl-D-erythritol 2-phosphate = 2-C-methyl-D-erythritol 2,4-cyclic diphosphate + CMP [RHEA:23864]
  2-C-methyl-D-erythritol 4-phosphate + CTP + H(+) = 4-CDP-2-C-methyl-D-erythritol + diphosphate [RHEA:13429]
Step 5 of 6: (E)-4-hydroxy-3-methylbut-2-enyl-diphosphate synthase (flavodoxin) (EC 1.17.7.3). Genes: ispG (HHL28_17425, A0A858RC00)
  (2E)-4-hydroxy-3-methylbut-2-enyl diphosphate + oxidized [flavodoxin] + H2O + 2 H(+) = 2-C-methyl-D-erythritol 2,4-cyclic diphosphate + reduced [flavodoxin] [RHEA:43604]
